Organism: Equus caballus

Ligands in cell-cell communication lists:
CD48: listed by ConnectomeDB2025; inferred from the human pair; PMID 15870174

Receptor: CD244